Organism: Sebaldella termitidis ATCC 33386. Proteins placed by automatic annotation (unreviewed entries).

Sub-pathway: L-homoserine from L-aspartate
Step 1 of 3: aspartate kinase (EC 2.7.2.4). Genes: Sterm_2990 (D1ANM9), Sterm_3014 (D1ANQ2)
  L-aspartate + ATP = 4-phospho-L-aspartate + ADP [RHEA:23776]
Step 2 of 3: aspartate-semialdehyde dehydrogenase (EC 1.2.1.11). Genes: asd (Sterm_2986, D1ANM5)
  L-aspartate 4-semialdehyde + phosphate + NADP(+) = 4-phospho-L-aspartate + NADPH + H(+) [RHEA:24284]
Step 3 of 3: homoserine dehydrogenase (EC 1.1.1.3). Genes: Sterm_3015 (D1ANQ3)
  L-homoserine + NADP(+) = L-aspartate 4-semialdehyde + NADPH + H(+) [RHEA:15761]

Sub-pathway: L-methionine from L-homocysteine (MetH route)
Step 1 of 1: methionine synthase (EC 2.1.1.13). Genes: Sterm_3081 (D1AP89)
  (6S)-5-methyl-5,6,7,8-tetrahydrofolate + L-homocysteine = (6S)-5,6,7,8-tetrahydrofolate + L-methionine [RHEA:11172]

Sub-pathway: O-acetyl-L-homoserine from L-homoserine
Step 1 of 1: homoserine O-acetyltransferase (EC 2.3.1.31). Genes: metAA (Sterm_2171, D1AKA9)
  L-homoserine + acetyl-CoA = O-acetyl-L-homoserine + CoA [RHEA:13701]

Pathway: L-methionine biosynthesis via de novo pathway (amino-acid biosynthesis) in Sebaldella termitidis ATCC 33386.
